Organism: Pichia kudriavzevii. Proteins placed by automatic annotation (unreviewed entries).

Other members. Genes: C5L36_0B02920 (A0A099NXB9), C5L36_0E03510 (A0A099P675), C5L36_0C03530 (A0A099P7W1), C5L36_0A02610 (A0A2U9QXF3), C5L36_0A03350 (A0A2U9QXJ3), C5L36_0B02980 (A0A2U9R153), C5L36_0B02680 (A0A2U9R1M4), C5L36_0B05080 (A0A2U9R1Q5), C5L36_0B04780 (A0A2U9R280), C5L36_0B05360 (A0A2U9R2G1), C5L36_0B09840 (A0A2U9R351), C5L36_0B10860 (A0A2U9R3F2), C5L36_0B10790 (A0A2U9R3I9), C5L36_0B12150 (A0A2U9R4C5), C5L36_0B12760 (A0A2U9R4Q8), C5L36_0E05480 (A0A2U9RAQ3)

Pathway: glycosylphosphatidylinositol-anchor biosynthesis (glycolipid biosynthesis) in Pichia kudriavzevii.
